1-deoxy-D-xylulose 5-phosphate biosynthesis in Sandaracinobacteroides saxicola

Class: Metabolic intermediate biosynthesis. Proteins placed by automatic annotation (unreviewed entries).

Sub-pathway: 1-deoxy-D-xylulose 5-phosphate from D-glyceraldehyde 3-phosphate and pyruvate
Step 1 of 1: 1-deoxy-D-xylulose-5-phosphate synthase (EC 2.2.1.7). Genes: dxs (H3309_10980, A0A7G5IEW5)
  D-glyceraldehyde 3-phosphate + pyruvate + H(+) = 1-deoxy-D-xylulose 5-phosphate + CO2 [RHEA:12605]
